# Protein homeostasis > ubiquitin-proteasome system > 26S proteasome > 19S regulatory particle > non-ATPase components > regulatory component RPN11

Organism: Elaeis guineensis
Source: MapMan bin assignment (PLAZA 5.0)

Genes assigned to this bin (3):
- p5.00_sc00084_p0102
- p5.00_sc00159_p0006
- p5.00_sc00245_p0024

Identifier: 19.2.5.2.2.10
Parent bin: Protein homeostasis > ubiquitin-proteasome system > 26S proteasome > 19S regulatory particle > non-ATPase components
